Glycolysis in Comamonas aquatica DA1877

Class: Carbohydrate degradation. Proteins placed by automatic annotation (unreviewed entries).

Sub-pathway: D-glyceraldehyde 3-phosphate and glycerone phosphate from D-glucose
Step 2 of 4: glucose-6-phosphate isomerase (EC 5.3.1.9). Genes: pgi (AX13_15245, A0A014MR49)
  alpha-D-glucose 6-phosphate = beta-D-fructose 6-phosphate [RHEA:11816]
Step 3 of 4: 6-phosphofructokinase (EC 2.7.1.11). Genes: pfkA (AX13_10620, A0A014MT88)
  beta-D-fructose 6-phosphate + ATP = beta-D-fructose 1,6-bisphosphate + ADP + H(+) [RHEA:16109]
Step 4 of 4: fructose-bisphosphate aldolase (EC 4.1.2.13). Genes: AX13_07565 (A0A014MUB3)
  beta-D-fructose 1,6-bisphosphate = D-glyceraldehyde 3-phosphate + dihydroxyacetone phosphate [RHEA:14729]

Sub-pathway: D-glyceraldehyde 3-phosphate from glycerone phosphate
Step 1 of 1: triose-phosphate isomerase (EC 5.3.1.1). Genes: tpiA (AX13_10990, A0A014QDN7)
  D-glyceraldehyde 3-phosphate = dihydroxyacetone phosphate [RHEA:18585]

Sub-pathway: pyruvate from D-glyceraldehyde 3-phosphate
Step 2 of 5: phosphoglycerate kinase (EC 2.7.2.3). Genes: pgk (AX13_07230, A0A014QEA6)
  (2R)-3-phosphoglycerate + ATP = (2R)-3-phospho-glyceroyl phosphate + ADP [RHEA:14801]
Step 3 of 5: phosphoglycerate mutase (2,3-diphosphoglycerate-dependent) (EC 5.4.2.11); phosphoglycerate mutase (2,3-diphosphoglycerate-independent) (EC 5.4.2.12). Genes: gpmA (AX13_03235, A0A014MP23)
  (2R)-2-phosphoglycerate = (2R)-3-phosphoglycerate [RHEA:15901]
Step 4 of 5: phosphopyruvate hydratase (EC 4.2.1.11). Genes: eno (AX13_11330, A0A014QDS8)
  (2R)-2-phosphoglycerate = phosphoenolpyruvate + H2O [RHEA:10164]
Step 5 of 5: pyruvate kinase (EC 2.7.1.40). Genes: AX13_07560 (A0A014NQ87)
  pyruvate + ATP = phosphoenolpyruvate + ADP + H(+) [RHEA:18157]
